One subsystem of AGORA2 Paraprevotella xylaniphila YIT 11841, a genome-scale metabolic model of Paraprevotella xylaniphila YIT 11841, version 2.01: 5 reactions and 6 genes.
Reactions are grouped by the subsystem they have in other AGORA2 strains.

1. arabinotriose arabinosidase, periplasmatic
   Arabinotriose + 2 H2O => 3 L-arabinose  (periplasm)

2. a-galactosidase (melibiose), EC 3.2.1.22
   H2O + Melibiose => D-Galactose + D-glucose  (cytoplasm)
   Genes: g.3278.peg.457 or g.3278.peg.191

3. a-galactosidase (stachyose), EC 3.2.1.22
   H2O + Stachyose <=> D-Galactose + Raffinose  (cytoplasm)
   Genes: g.3278.peg.191 or g.3278.peg.457

4. Raffinose galactohydrolase, EC 3.2.1.22
   H2O + Raffinose => D-Galactose + Sucrose  (cytoplasm)
   Genes: g.3278.peg.191 or g.3278.peg.457

5. sucrose hydrolyzing enzyme, EC 3.2.1.26
   H2O + Sucrose => D-Fructose + D-glucose  (cytoplasm)
   Genes: g.3278.peg.2624 or g.3278.peg.1094 or g.3278.peg.2684 or g.3278.peg.3091

Subsystem: Plant polysaccharide degradation